L-phenylalanine degradation in Paracoccus lutimaris

Class: Amino-acid degradation. Proteins placed by automatic annotation (unreviewed entries).

Other members. Genes: DFP89_103220 (A0A368Z6T3)
